Organism: Petunia axillaris
Source: MapMan bin assignment (PLAZA 5.0)

Catalytic subunit alpha (3):
Peaxi162Scf00222g00912, Peaxi162Scf00274g00343, Peaxi162Scf00629g00026

Regulatory subunit beta (5):
Peaxi162Scf00802g00238, Peaxi162Scf00115g00062, Peaxi162Scf00062g00921, Peaxi162Scf00442g00711, Peaxi162Scf00576g00121

Regulatory subunit gamma (3):
Peaxi162Scf00536g00118, Peaxi162Scf00026g02513, Peaxi162Scf00089g00622

Regulatory subunit betagamma (3):
Peaxi162Scf00037g00716, Peaxi162Scf00314g00751, Peaxi162Scf00386g00413

MapMan bin: Protein modification > phosphorylation > CAMK protein kinase superfamily > SNF1-related SnRK1 kinase complex
Identifier: 18.4.5.1
Parent bin: Protein modification > phosphorylation > CAMK protein kinase superfamily
Child terms with annotated genes: Protein modification > phosphorylation > CAMK protein kinase superfamily > SNF1-related SnRK1 kinase complex > catalytic subunit alpha (3); Protein modification > phosphorylation > CAMK protein kinase superfamily > SNF1-related SnRK1 kinase complex > regulatory subunit beta (5); Protein modification > phosphorylation > CAMK protein kinase superfamily > SNF1-related SnRK1 kinase complex > regulatory subunit gamma (3); Protein modification > phosphorylation > CAMK protein kinase superfamily > SNF1-related SnRK1 kinase complex > regulatory subunit betagamma (3)
